MapMan bin: Cell cycle organisation > cytokinesis > preprophase microtubule organization > microtubule-associated protein (MOR1)
Species: Triticum aestivum
Database: MapMan bin assignment (PLAZA 5.0)
Identifier: 13.4.1.1
Parent bin: Cell cycle organisation > cytokinesis > preprophase microtubule organization

Genes assigned to this bin (3):
- LOC123062412 (protein MOR1)
- LOC123071190 (protein MOR1)
- LOC123079552 (protein MOR1)
